S-adenosyl-L-methionine biosynthesis in Pterocles burchelli

Class: Amino-acid biosynthesis. Proteins placed by automatic annotation (unreviewed entries).

Other members. Genes: Mat2b (PTEBUR_R12037, A0A7K5Y6M5)
